# Phytohormone action > brassinosteroid

Organism: Cucumis sativus L.
Source: MapMan bin assignment (PLAZA 5.0)

Phytohormone action > brassinosteroid > biosynthesis (8):
- CsaV3_6G046740
- CsaV3_4G028870
- CsaV3_7G034850
- CsaV3_3G043920
- CsaV3_5G010070
- CsaV3_5G038650
- CsaV3_4G005090
- CsaV3_3G034190

Phytohormone action > brassinosteroid > perception and signal transduction (26):
CsaV3_6G031680, CsaV3_6G038590, CsaV3_4G033180, CsaV3_5G002850, CsaV3_2G028510, CsaV3_1G043930, CsaV3_4G009310, CsaV3_6G042190, CsaV3_4G037140, CsaV3_7G006290, CsaV3_6G037020, CsaV3_6G050970, CsaV3_7G005970, CsaV3_6G016540, CsaV3_4G025850, CsaV3_6G012760, CsaV3_4G005980, CsaV3_5G017160, CsaV3_6G045980, CsaV3_4G008150, CsaV3_3G010190, CsaV3_6G015280, CsaV3_2G027990, CsaV3_6G002890, CsaV3_4G034230,
CsaV3_1G033010

Phytohormone action > brassinosteroid > conjugation and degradation (3):
- CsaV3_1G029710
- CsaV3_2G002660
- CsaV3_4G036710

Identifier: 11.3
Parent bin: Phytohormone action
Child terms with annotated genes: Phytohormone action > brassinosteroid > biosynthesis (8); Phytohormone action > brassinosteroid > perception and signal transduction (26); Phytohormone action > brassinosteroid > conjugation and degradation (3)
